# Degradation of flavonoids - Thalassobellus suaedae
KEGG pathway tsx00946
Organism: Thalassobellus suaedae (Prokaryotes > Bacteria > Bacteroidota > Thalassobellus)
Projected from a reference pathway through KEGG orthologs, so not all of it need apply to this organism.
Only part of this genome's gene assignments is listed here.
Class: Metabolism > Biosynthesis of other secondary metabolites

[Reactions]
Daidzin => Daidzein. Daidzin + H2O <=> Daidzein + beta-D-Glucose (R13051, EC 3.2.1.21). Catalysed by beta-glucosidase: RHP49_06190, bglX (RHP49_10435), RHP49_11395, RHP49_13660; beta-glucosidase: RHP49_17070.
Genistin => Genistein. Genistin + H2O <=> Genistein + beta-D-Glucose (R13052, EC 3.2.1.21). Catalysed by beta-glucosidase: RHP49_06190, bglX, RHP49_11395, RHP49_13660; beta-glucosidase: RHP49_17070.
Rutin => Isoquercitrin. Rutin + H2O <=> Isoquercitrin + beta-L-Rhamnose (R13063, EC 3.2.1.40). Catalysed by alpha-L-rhamnosidase: RHP49_11225.
Isoquercitrin => Quercetin. Isoquercitrin + H2O <=> Quercetin + beta-D-Glucose (R13065, EC 3.2.1.21). Catalysed by beta-glucosidase: RHP49_06190, bglX, RHP49_11395, RHP49_13660; beta-glucosidase: RHP49_17070.
Naringin => Naringenin 7-O-beta-D-glucoside. Naringin + H2O <=> Naringenin 7-O-beta-D-glucoside + beta-L-Rhamnose (R13064, EC 3.2.1.40). Catalysed by alpha-L-rhamnosidase: RHP49_11225.
Naringenin 7-O-beta-D-glucoside => Naringenin. Naringenin 7-O-beta-D-glucoside + H2O <=> Naringenin + beta-D-Glucose (R13081, EC 3.2.1.21). Catalysed by beta-glucosidase: RHP49_06190, bglX, RHP49_11395, RHP49_13660; beta-glucosidase: RHP49_17070.
